Organism: Qingshengfaniella alkalisoli. Proteins placed by automatic annotation (unreviewed entries).

Member: enoyl-[acyl-carrier-protein] reductase (NADH) (EC 1.3.1.9). Genes: FPZ52_02800 (A0A5B8IT76), fabI (FPZ52_06045, A0A5B8J419)
  a 2,3-saturated acyl-[ACP] + NAD(+) = a (2E)-enoyl-[ACP] + NADH + H(+) [RHEA:10240]
Member: beta-ketoacyl-[acyl-carrier-protein] synthase III (EC 2.3.1.180). Genes: fabH (FPZ52_06710, A0A5B8J4X5)
  malonyl-[ACP] + acetyl-CoA + H(+) = 3-oxobutanoyl-[ACP] + CO2 + CoA [RHEA:12080]
Member: 3-hydroxyacyl-[acyl-carrier-protein] dehydratase (EC 4.2.1.59). Genes: fabA (FPZ52_02810, A0A5B8I5P0)
  a (3R)-hydroxyacyl-[ACP] = a (2E)-enoyl-[ACP] + H2O [RHEA:13097]
Member: 3-oxoacyl-[acyl-carrier-protein] reductase (EC 1.1.1.100). Genes: fabG (FPZ52_04195, A0A5B8IVL4)
  a (3R)-hydroxyacyl-[ACP] + NADP(+) = a 3-oxoacyl-[ACP] + NADPH + H(+) [RHEA:17397]
Member: beta-ketoacyl-[acyl-carrier-protein] synthase I (EC 2.3.1.41); beta-ketoacyl-[acyl-carrier-protein] synthase II (EC 2.3.1.179). Genes: fabF (FPZ52_04210, A0A5B8ITE1)
  a fatty acyl-[ACP] + malonyl-[ACP] + H(+) = a 3-oxoacyl-[ACP] + holo-[ACP] + CO2 [RHEA:22836]
  (9Z)-hexadecenoyl-[ACP] + malonyl-[ACP] + H(+) = 3-oxo-(11Z)-octadecenoyl-[ACP] + holo-[ACP] + CO2 [RHEA:55040]
Other members. Genes: acpP (FPZ52_04200, A0A5B8IRT4), accB (FPZ52_02005, A0A5B8J2M7)

Pathway: fatty acid biosynthesis (lipid metabolism) in Qingshengfaniella alkalisoli.
